Organism: Pseudobythopirellula maris. Proteins placed by automatic annotation (unreviewed entries).

Member: aldose 1-epimerase (EC 5.1.3.3). Genes: mro (Mal64_29510, A0A5C5ZJ44)
  alpha-D-glucose = beta-D-glucose [RHEA:10264]

Pathway: hexose metabolism (carbohydrate metabolism) in Pseudobythopirellula maris.
